Fatty acids

Organism: Bos taurus
Source: Reactome R-BTA-211935; GO: fatty acid metabolic process (GO:0006631)

Inferred computationally, by protein orthology, from the curated human pathway; names of forms and residue numbers follow that pathway's proteins.

Parent pathway: Cytochrome P450 - arranged by substrate type

PMID: 17164129, 16824612

Steps (the source gives no order):

(1) CYP4B1 12-hydroxylates ARA
H+ + O2 + NADPH + AA -> NADP+ + 12-HETE + H2O
Compartment: endoplasmic reticulum lumen
Enzyme or catalyst: Cytochrome P450 (CYP4B1 based) [endoplasmic reticulum membrane], monooxygenase activity
Where:
  AA = arachidonate
  Cytochrome P450 (CYP4B1 based) = any of CYP4B1, CYP4A11 homologue F1ME58, Homologues of CYP4A22, Homologues of CYP4F2, CYP4F22 homologue G3MZK4, Homologues of CYP4F3, Homologues of CYP4F11
  Homologues of CYP4A22 = any of CYP4A22, CYP4A11 homologue F1ME58, CYP4A22 homologue F1N3I8
  Homologues of CYP4F2 = any of A0A3Q1MAI6(1-520), CYP4F3 (LOC100295883), F1MCD3, CYP4F3 (LOC507016)
  Homologues of CYP4F3 = any of CYP4F3 (LOC100295883), CYP4F3 (LOC507016)
  Homologues of CYP4F11 = any of A0A3Q1MAI6(1-524), CYP4F11 (LOC100295883), CYP4F11 homologue F1MCD3, CYP4F11 (LOC507016)
PMID: 15006160

(2) ADH7 dehydrogenates 10-OH-DECA
NAD + 10-OH-DECA -> 10-oxo-DECA + H+ + NADH
Compartment: cytosol
Enzyme or catalyst: ADH7:2Zn2+ dimer, omega-hydroxydecanoate dehydrogenase activity (EC 1.1.1.66)
Where:
  10-OH-DECA = 10-hydroxycaprate
  10-oxo-DECA = 10-oxocaprate
  ADH7:2Zn2+ dimer = complex of 2 ADH7, 4 Zn2+
PMID: 9600267

(3) CYP4A11 omega-hydroxylates DDCX
O2 + H+ + NADPH + DDCX -> NADP+ + 12OH-DDCX + H2O
Compartment: endoplasmic reticulum lumen
Enzyme or catalyst: Cytochrome P450 (CYP4A11 based) [endoplasmic reticulum membrane], monooxygenase activity
Where:
  DDCX = dodecanoate
  12OH-DDCX = 12-hydroxylauric acid
  Cytochrome P450 (CYP4A11 based) = any of CYP4A11 homologue F1ME58, Homologues of CYP4A22, CYP4B1, Homologues of CYP4F3, Homologues of CYP4F2, Homologues of CYP4F11, CYP4F22 homologue G3MZK4
PMID: 8914854

(4) CYP4F12 18-hydroxylates ARA
O2 + H+ + NADPH + AA -> NADP+ + 18OH-ARA + H2O
Compartment: endoplasmic reticulum lumen
Enzyme or catalyst: Cytochrome P450 (CYP4F12 based) [endoplasmic reticulum membrane], monooxygenase activity
Where:
  18OH-ARA = 18-HETE(1-)
  Cytochrome P450 (CYP4F12 based) = any of Homologues of CYP4F11, Homologues of CYP4F2
PMID: 11162607

(5) CYP2J2 oxidises ARA
H+ + O2 + NADPH + AA -> NADP+ + cis-EET + H2O
Compartment: endoplasmic reticulum lumen
Enzyme or catalyst: Cytochrome P450 (CYP2J2 based) [endoplasmic reticulum membrane], arachidonate epoxygenase activity
Where:
  cis-EET = any of 5,6-EET, 8,9-EET, 11,12-EET, 14,15-EET
  Cytochrome P450 (CYP2J2 based) = any of CYP2J2 (LOC521656), CYP2A6 (CYP2A13), CYP2D6, CYP2F1, CYP2B6
PMID: 11451964, 8631948, 8913342

Genes (15): A0A3Q1MAI6, ADH7, CYP2A13, CYP2B6, CYP2D6, CYP2F1, CYP4A22, CYP4B1, F1MCD3, F1ME58, F1N3I8, G3MZK4, LOC100295883, LOC507016, LOC521656